Amino acid metabolism > biosynthesis > glutamate family > glutamate-derived amino acids > ornithine > N2-acetylornithine:glutamate acetyltransferase
Physcomitrium patens, MapMan bin assignment (PLAZA 5.0)

Identifier: 4.1.1.1.1.5
Parent bin: Amino acid metabolism > biosynthesis > glutamate family > glutamate-derived amino acids > ornithine

Genes assigned to this bin (1):
- LOC112287008 (arginine biosynthesis bifunctional protein ArgJ, chloroplastic)
